DTDP-L-rhamnose biosynthesis in Pseudolactococcus reticulitermitis

Class: Carbohydrate biosynthesis. Proteins placed by automatic annotation (unreviewed entries).

Other members. Genes: RsY01_1777 (A0A224XE35)
